Iron-sulfur cluster biosynthesis in Jaapia argillacea MUCL 33604

Class: Cofactor biosynthesis. Proteins placed by automatic annotation (unreviewed entries).

Other members. Genes: JAAARDRAFT_167231 (A0A067QMD7)
